# Lipid metabolism > lipid degradation > fatty acid degradation > auxiliary degradation activities > dodecenoyl-CoA isomerase

Organism: Schrenkiella parvula
Source: MapMan bin assignment (PLAZA 5.0)

Genes assigned to this bin (4):
Sp5g20440, Sp7g12500, Sp7g12510, Sp7g12520

Identifier: 5.7.3.5.1
Parent bin: Lipid metabolism > lipid degradation > fatty acid degradation > auxiliary degradation activities
